One subsystem of Flavobacterium_frigidarium_A4_bc51_testmultiplegenomes (TheMEMOLab/SalmonMicrobialGenomeAtlas_SMGA), a genome-scale metabolic model of Flavobacterium frigidarium: 18 reactions and 15 genes.

1. aconitase (half-reaction A, Citrate hydro-lyase), EC 4.2.1.3
   Citrate <-> cis-Aconitate + H2O  (cytosol)
   Genes: Flavobacterium_frigidarium_A4_bc51__testmultiplegenomes.RAST.CDS.3111

2. aconitase (half-reaction B, Isocitrate hydro-lyase), EC 4.2.1.3
   cis-Aconitate + H2O <-> Isocitrate  (cytosol)
   Genes: Flavobacterium_frigidarium_A4_bc51__testmultiplegenomes.RAST.CDS.3111

3. Oxaloacetate synthase, reversible
   Citrate + CoA + H+ <-> Acetyl-CoA + H2O + Oxaloacetate  (cytosol)
   Genes: Flavobacterium_frigidarium_A4_bc51__testmultiplegenomes.RAST.CDS.1787

4. Malate Dehydrogenase, EC 1.1.1.299, 1.1.1.37
   L-malate + NAD+ <-> H+ + NADH + Oxaloacetate  (cytosol)
   Genes: Flavobacterium_frigidarium_A4_bc51__testmultiplegenomes.RAST.CDS.3199

5. phosphoenolpyruvate carboxykinase, EC 4.1.1.49
   ATP + Oxaloacetate -> ADP + CO2 + Phosphoenolpyruvate  (cytosol)
   Genes: Flavobacterium_frigidarium_A4_bc51__testmultiplegenomes.RAST.CDS.2056

6. pyruvate carboxylase, EC 6.4.1.1
   ATP + Bicarbonate + Pyruvate -> ADP + H+ + Oxaloacetate + phosphate  (cytosol)
   Genes: Flavobacterium_frigidarium_A4_bc51__testmultiplegenomes.RAST.CDS.1452

7. 3-Carboxy-1-hydroxypropyl-ThPP:lipoamide
   3-Carboxy-1-hydroxypropyl-ThPP + lipoamide <-> S-Succinyldihydrolipoamide + Thiamine diphosphate  (cytosol)
   Genes: Flavobacterium_frigidarium_A4_bc51__testmultiplegenomes.RAST.CDS.2186

8. 2-oxoglutarate dehydrogenase
   2-Oxoglutarate + H+ + Thiamine diphosphate -> 3-Carboxy-1-hydroxypropyl-ThPP + CO2  (cytosol)
   Genes: Flavobacterium_frigidarium_A4_bc51__testmultiplegenomes.RAST.CDS.2186

9. fumarate reductase
   Fumarate + Menaquinol 8 -> Menaquinone 8 + Succinate  (cytosol)

10. Malate dehydrogenase (menaquinone 8 as acceptor)
   L-malate + Menaquinone 8 -> Menaquinol 8 + Oxaloacetate  (cytosol)
   Genes: Flavobacterium_frigidarium_A4_bc51__testmultiplegenomes.RAST.CDS.90

11. succinate dehydrogenase (irreversible)
   Ubiquinone-8 + Succinate -> Fumarate + Ubiquinol-8  (cytosol)
   Genes: Flavobacterium_frigidarium_A4_bc51__testmultiplegenomes.RAST.CDS.2593 or Flavobacterium_frigidarium_A4_bc51__testmultiplegenomes.RAST.CDS.2596 or Flavobacterium_frigidarium_A4_bc51__testmultiplegenomes.RAST.CDS.2594

12. fumarate reductase, EC 1.3.99.1
   2-Demethylmenaquinol 8 + Fumarate -> 2-Demethylmenaquinone 8 + Succinate  (cytosol)

13. succinyl-CoA synthetase (ADP-forming), EC 6.2.1.5
   ATP + CoA + Succinate <-> ADP + phosphate + Succinyl-CoA  (cytosol)
   Genes: (Flavobacterium_frigidarium_A4_bc51__testmultiplegenomes.RAST.CDS.985 or Flavobacterium_frigidarium_A4_bc51__testmultiplegenomes.RAST.CDS.3216) and Flavobacterium_frigidarium_A4_bc51__testmultiplegenomes.RAST.CDS.751

14. succinyl-CoA:enzyme N6-(dihydrolipoyl)lysine S-succinyltransferase, irreversible
   dihydrolipoamide + Succinyl-CoA -> S-Succinyldihydrolipoamide + CoA  (cytosol)
   Genes: Flavobacterium_frigidarium_A4_bc51__testmultiplegenomes.RAST.CDS.2185

15. fumarate reductase
   Fumarate + Ubiquinol-8 -> Ubiquinone-8 + Succinate  (cytosol)

16. Fumarase, EC 4.2.1.2
   Fumarate + H2O <-> L-malate  (cytosol)
   Genes: Flavobacterium_frigidarium_A4_bc51__testmultiplegenomes.RAST.CDS.128

17. (S)-Malate:FAD oxidoreductase, irreversible
   FAD + L-malate -> FADH2 + Oxaloacetate  (cytosol)
   Genes: Flavobacterium_frigidarium_A4_bc51__testmultiplegenomes.RAST.CDS.90

18. Malate dehydrogenase (ubiquinone 8 as acceptor)
   L-malate + Ubiquinone-8 -> Oxaloacetate + Ubiquinol-8  (cytosol)
   Genes: Flavobacterium_frigidarium_A4_bc51__testmultiplegenomes.RAST.CDS.90

Subsystem: Citric acid cycle